Thiamine diphosphate biosynthesis in Cellulomonas composti

Class: Cofactor biosynthesis. Proteins placed by automatic annotation (unreviewed entries).

Sub-pathway: thiamine diphosphate from thiamine phosphate
Step 1 of 1: thiamine-phosphate kinase (EC 2.7.4.16). Genes: thiL (CCO02nite_17710, A0A511JBN4)
  thiamine phosphate + ATP = thiamine diphosphate + ADP [RHEA:15913]
